Organism: Coffea canephora
Source: MapMan bin assignment (PLAZA 5.0)

Genes assigned to this bin (2):
- Cc07_g03850
- Cc07_g03860

MapMan bin: External stimuli response > temperature > sensing and signalling > temperature sensor protein (CNGC2)
Identifier: 26.4.1.1
Parent bin: External stimuli response > temperature > sensing and signalling
